MapMan bin: Photosynthesis > calvin cycle > ribulose-1,5-bisphosphat carboxylase/oxygenase (RuBisCo) activity > RuBisCo assembly > auxiliary co-chaperone (CPN20)
Species: Anthoceros agrestis
Database: MapMan bin assignment (PLAZA 5.0)
Identifier: 1.2.1.2.2
Parent bin: Photosynthesis > calvin cycle > ribulose-1,5-bisphosphat carboxylase/oxygenase (RuBisCo) activity > RuBisCo assembly

Genes assigned to this bin (1):
- AagrBONN_evm.TU.Sc2ySwM_362.1594
